Phosphatidylglycerol biosynthesis in Vallitalea pronyensis

Class: Phospholipid metabolism. Proteins placed by automatic annotation (unreviewed entries).

Sub-pathway: phosphatidylglycerol from CDP-diacylglycerol
Step 1 of 2: CDP-diacylglycerol--glycerol-3-phosphate 1-phosphatidyltransferase (EC 2.7.8.5). Genes: pgsA (HZI73_12425, A0A8J8MJN8), pgsA (HZI73_01305, A0A8J8SF79)
  a CDP-1,2-diacyl-sn-glycerol + sn-glycerol 3-phosphate = a 1,2-diacyl-sn-glycero-3-phospho-(1'-sn-glycero-3'-phosphate) + CMP + H(+) [RHEA:12593]

Not placed at a step:
Other members. Genes: HZI73_24265 (A0A8J8MPL1)
